Organism: Sulfurifustis variabilis skN76, genome GCF_002355415.1 (Gammaproteobacteria); 9 of 9 orthologous groups of one pathway present.

- LpxA, Acyl-[acyl carrier protein]--UDP-N-acetylglucosamine O-acyltransferase (COG1043; EC 2.3.1.129): SVA_RS07960 (WP_096460727.1, 256 aa)
  a (3R)-hydroxyacyl-[ACP] + UDP-N-acetyl-alpha-D-glucosamine = a UDP-3-O-[(3R)-3-hydroxyacyl]-N-acetyl-alpha-D-glucosamine + holo-[ACP]
- LpxC, UDP-3-O-acyl-N-acetylglucosamine deacetylase (COG0774; EC 3.5.1.108): SVA_RS03445 (WP_096458852.1, 303 aa)
  a UDP-3-O-[(3R)-3-hydroxyacyl]-N-acetyl-alpha-D-glucosamine + H2O = a UDP-3-O-[(3R)-3-hydroxyacyl]-alpha-D-glucosamine + acetate
- LpxD, UDP-3-O-[3-hydroxymyristoyl] glucosamine N-acyltransferase (COG1044; EC 2.3.1.191): SVA_RS07950 (WP_096460726.1, 342 aa)
  a UDP-3-O-[(3R)-3-hydroxyacyl]-alpha-D-glucosamine + a (3R)-hydroxyacyl-[ACP] = a UDP-2-N,3-O-bis[(3R)-3-hydroxyacyl]-alpha-D-glucosamine + holo-[ACP] + H(+)
- LpxB, Lipid A disaccharide synthetase (COG0763; EC 2.4.1.182): SVA_RS07965 (WP_096460728.1, 399 aa)
  a lipid X + a UDP-2-N,3-O-bis[(3R)-3-hydroxyacyl]-alpha-D-glucosamine = a lipid A disaccharide + UDP + H(+)
- LpxK, Tetraacyldisaccharide-1-P 4'-kinase (Lipid A 4'-kinase) (COG1663; EC 2.7.1.130): SVA_RS09265 (WP_096460955.1, 328 aa)
  a lipid A disaccharide + ATP = a lipid IVA + ADP + H(+)
- KdsA, 3-deoxy-D-manno-octulosonic acid (KDO) 8-phosphate synthase (COG2877; EC 2.5.1.55): SVA_RS08055 (WP_096460746.1, 279 aa)
  D-arabinose 5-phosphate + phosphoenolpyruvate + H2O = 3-deoxy-alpha-D-manno-2-octulosonate-8-phosphate + phosphate
- KdsB, CMP-2-keto-3-deoxyoctulosonic acid synthetase (COG1212; EC 2.7.7.38): SVA_RS09255 (WP_231971876.1, 260 aa)
  3-deoxy-alpha-D-manno-oct-2-ulosonate + CTP = CMP-3-deoxy-beta-D-manno-octulosonate + diphosphate
- KdtA, 3-deoxy-D-manno-octulosonic-acid transferase (COG1519; EC 2.4.99.12;EC 2.4.99.13): SVA_RS18675 (WP_179948801.1, 447 aa)
  a lipid IVA + CMP-3-deoxy-beta-D-manno-octulosonate = an alpha-Kdo-(2->6)-lipid IVA + CMP + H(+); an alpha-Kdo-(2->6)-lipid IVA + CMP-3-deoxy-beta-D-manno-octulosonate = an alpha-Kdo-(2->4)-alpha-Kdo-(2->6)-lipid IVA + CMP + H(+)
- LpxP, Palmitoleoyl-ACP: Kdo2-lipid-IV acyltransferase (COG1560; EC 2.3.1.242): SVA_RS00055 (WP_096457006.1, 294 aa), SVA_RS00060 (WP_096457008.1, 305 aa)
  (9Z)-hexadecenoyl-[ACP] + alpha-Kdo-(2->4)-alpha-Kdo-(2->6)-lipid IVA (E. coli) = (9Z)-hexadecenoyl-(Kdo)2-lipid IVA (E. coli) + holo-[ACP]

Pathway or system: Lipid A biosynthesis.
